One subsystem of 1891644.4 (emmamglass/ProbioticsAndWomensHealth), a genome-scale metabolic model of Epidermidibacterium keratini: 3 reactions and 1 gene.
The model file names no subsystems; reactions are grouped by the subsystem or pathway that their identifiers have in BiGG, VMH, KEGG or MetaCyc, so a group may be only a fragment of its pathway.
Gene identifiers with a prefix, such as blag:BLTE_02000, appear to be sequence matches in KEGG and can belong to other species.

1. RXN-7658, EC 1.3.1.-
   NADPH + H+ + Geranylgeranyl diphosphate ⇌ Dihydrogeranylgeranyl diphosphate + NADP  (cytosol)
   Genes: blag:BLTE_02000

2. RXN-7659, EC 1.3.1.-
   NADPH + H+ + Dihydrogeranylgeranyl diphosphate ⇌ NADP + Tetrahydrogeranylgeranyl diphosphate  (cytosol)
   Genes: blag:BLTE_02000

3. RXN-7660, EC 1.3.1.-
   Tetrahydrogeranylgeranyl diphosphate + NADPH + H+ ⇌ NADP + Phytyl diphosphate  (cytosol)
   Genes: blag:BLTE_02000

Subsystem: phytyl diphosphate biosynthesis